Protein modification > glycosylation > O-linked glycosylation
Hordeum vulgare, MapMan bin assignment (PLAZA 5.0)

Identifier: 18.1.2
Parent bin: Protein modification > glycosylation
Child terms with annotated genes: Protein modification > glycosylation > O-linked glycosylation > hydroxyproline O-linked glycosylation (16); Protein modification > glycosylation > O-linked glycosylation > serine/threonine O-linked glycosylation (4)

Protein modification > glycosylation > O-linked glycosylation > hydroxyproline O-linked glycosylation (16):
Horvu_MOREX_1H01G040400, Horvu_MOREX_1H01G360300, Horvu_MOREX_2H01G239900, Horvu_MOREX_2H01G688600, Horvu_MOREX_3H01G250000, Horvu_MOREX_4H01G031300, Horvu_MOREX_4H01G225600, Horvu_MOREX_4H01G257800, Horvu_MOREX_5H01G049600, Horvu_MOREX_5H01G475700, Horvu_MOREX_5H01G640100, Horvu_MOREX_5H01G641000, Horvu_MOREX_7H01G153100, Horvu_MOREX_7H01G159300, Horvu_MOREX_7H01G375000, Horvu_MOREX_7H01G419000

Protein modification > glycosylation > O-linked glycosylation > serine/threonine O-linked glycosylation (4):
Horvu_MOREX_2H01G403100, Horvu_MOREX_6H01G127200, Horvu_MOREX_6H01G188000, Horvu_MOREX_7H01G100000
